# Viral life cycle - HIV-1 - Marinomonas profundi
KEGG pathway mprf03250
Organism: Marinomonas profundi (Prokaryotes > Bacteria > other Gammaproteobacteria > Marinomonas)
Genes are placed on KEGG's reference pathway by orthology. The organism may not use every step.
Class: Genetic Information Processing > Information processing in viruses

Genes
J8N69_03415: peptidyl-prolyl cis-trans isomerase [K03767; EC 5.2.1.8]
